Organism: Mycobacterium talmoniae. Proteins placed by automatic annotation (unreviewed entries).

Sub-pathway: alpha-ribazole from 5,6-dimethylbenzimidazole
Step 1 of 2: nicotinate-nucleotide--dimethylbenzimidazole phosphoribosyltransferase (EC 2.4.2.21). Genes: cobT (BKN37_26890, A0A1S1MHV6)
  5,6-dimethylbenzimidazole + nicotinate beta-D-ribonucleotide = alpha-ribazole 5'-phosphate + nicotinate + H(+) [RHEA:11196]

Pathway: alpha-ribazole biosynthesis (nucleoside biosynthesis) in Mycobacterium talmoniae.
